Pathway: Porphyrin metabolism - Marinovum algicola
KEGG pathway malg00860
Organism: Marinovum algicola (Prokaryotes > Bacteria > Alphaproteobacteria > Marinovum)
Genes are placed on KEGG's reference pathway by orthology. The organism may not use every step.
Class: Metabolism > Metabolism of cofactors and vitamins

Porphyrins are a group of chemical compounds with the backbone ring structure consisting of four linked pyrrole units. Metal complexes of porphyrins, as well as those of corrinoids with the one-carbon shorter ring structure, play important biological roles. They include iron-containing heme, magnesium-containing chlorophyll, nickel-containing coenzyme F430 and cobalt-containing cobamide (such as vitamin B12 coenzyme) as shown in this map.

Cobalamin biosynthesis, aerobic, uroporphyrinogen III => precorrin 2 => cobyrinate a,c-diamide (module M00925, complete in this genome)
(1) Uroporphyrinogen III => Precorrin 2. 2 S-Adenosyl-L-methionine + Uroporphyrinogen III <=> 2 S-Adenosyl-L-homocysteine + Precorrin 2 (R03194, EC 2.1.1.107). Catalysed by uroporphyrin-III C-methyltransferase / precorrin-2 dehydrogenase / sirohydrochlorin ferrochelatase: MALG_02298, MALG_00890; uroporphyrin-III C-methyltransferase: MALG_01200.
(2) Precorrin 2 => Precorrin 3A. S-Adenosyl-L-methionine + Precorrin 2 <=> S-Adenosyl-L-homocysteine + Precorrin 3A + H+ (R03948, EC 2.1.1.130). Catalysed by precorrin-2/cobalt-factor-2 C20-methyltransferase: MALG_01207.
(3) Precorrin 3A => Precorrin 3B. Precorrin 3A + Oxygen + NADH + H+ <=> Precorrin 3B + NAD+ + H2O (R05217, EC 1.14.13.83). Catalysed by precorrin-3B synthase: MALG_01209.
(4) Precorrin 3B => Precorrin 4. S-Adenosyl-L-methionine + Precorrin 3B <=> S-Adenosyl-L-homocysteine + Precorrin 4 (R05180, EC 2.1.1.131). Catalysed by precorrin-3B C17-methyltransferase / cobalt-factor III methyltransferase: MALG_01206.
(5) Precorrin 4 => Precorrin 5. S-Adenosyl-L-methionine + Precorrin 4 <=> S-Adenosyl-L-homocysteine + Precorrin 5 (R05181, EC 2.1.1.133). Catalysed by precorrin-4/cobalt-precorrin-4 C11-methyltransferase: MALG_01202.
(6) Precorrin 5 => Precorrin 6X. Precorrin 6X + Acetate + S-Adenosyl-L-homocysteine <=> Precorrin 5 + S-Adenosyl-L-methionine + H2O (R05219, EC 2.1.1.152). Catalysed by precorrin-6A synthase: MALG_01197.
(7) Precorrin 6X => Precorrin 6Y. Precorrin 6Y + NADP+ <=> Precorrin 6X + NADPH + H+ (R05150, EC 1.3.1.54). Catalysed by precorrin-6A/cobalt-precorrin-6A reductase: MALG_01407, MALG_01205.
(8) Precorrin 6Y => Precorrin 8X. 2 S-Adenosyl-L-methionine + Precorrin 6Y <=> 2 S-Adenosyl-L-homocysteine + Precorrin 8X + CO2 (R05149, EC 2.1.1.132). Catalysed by precorrin-6B C5,15-methyltransferase / cobalt-precorrin-6B C5,C15-methyltransferase: MALG_01204.
(9) Precorrin 8X <=> Hydrogenobyrinate (R05177, EC 5.4.99.61). Catalysed by precorrin-8X/cobalt-precorrin-8 methylmutase: MALG_01208.
(10) Hydrogenobyrinate => Hydrogenobyrinate a,c diamide. Hydrogenobyrinate + 2 L-Glutamine + 2 ATP + 2 H2O <=> Hydrogenobyrinate a,c diamide + 2 Orthophosphate + 2 L-Glutamate + 2 ADP (R05224, EC 6.3.5.9). Catalysed by cobyrinic acid a,c-diamide synthase: MALG_01201.
(11) Hydrogenobyrinate a,c diamide => Cob(II)yrinate a,c diamide. Hydrogenobyrinate a,c diamide + Cobalt ion + ATP + H2O <=> Cob(II)yrinate a,c diamide + Orthophosphate + ADP + H+ (R05227, EC 6.6.1.2). Catalysed by cobaltochelatase CobN: MALG_01210; cobaltochelatase CobS: MALG_01089; cobaltochelatase CobT: MALG_01086.

Cobalamin biosynthesis, cobyrinate a,c-diamide => cobalamin (module M00122, complete in this genome)
(1) Cob(II)yrinate a,c diamide => Adenosyl cobyrinate a,c diamide. 2 ATP + 2 Cob(II)yrinate a,c diamide + [Reduced NADPH---hemoprotein reductase] <=> 2 Triphosphate + 2 Adenosyl cobyrinate a,c diamide + [Oxidized NADPH---hemoprotein reductase] (R12184, EC 2.5.1.17). Catalysed by cob(I)alamin adenosyltransferase: MALG_03140; cob(I)alamin adenosyltransferase: MALG_01214.
(2) Adenosyl cobyrinate a,c diamide => Adenosyl cobyrinate hexaamide. Adenosyl cobyrinate a,c diamide + 4 L-Glutamine + 4 ATP + 4 H2O <=> Adenosyl cobyrinate hexaamide + 4 L-Glutamate + 4 Orthophosphate + 4 ADP (R05225, EC 6.3.5.10). Catalysed by adenosylcobyric acid synthase: MALG_01215.
(3) Adenosyl cobyrinate hexaamide => Adenosyl cobinamide. ATP + Adenosyl cobyrinate hexaamide + (R)-1-Aminopropan-2-ol <=> ADP + Orthophosphate + Adenosyl cobinamide (R07302, EC 6.3.1.10). Catalysed by cobalamin biosynthesis protein CobC: MALG_01216; adenosylcobinamide-phosphate synthase: MALG_01217.
(4) Adenosyl cobinamide => Adenosyl cobinamide phosphate. Adenosyl cobinamide + ATP <=> Adenosyl cobinamide phosphate + ADP (R05221, EC 2.7.1.156). Catalysed by adenosylcobinamide kinase / adenosylcobinamide-phosphate guanylyltransferase: MALG_01220. Alternatively: Adenosyl cobinamide + GTP <=> Adenosyl cobinamide phosphate + GDP (R06558, EC 2.7.1.156). Catalysed by adenosylcobinamide kinase / adenosylcobinamide-phosphate guanylyltransferase: MALG_01220.
Alternative to steps 3-4: Adenosyl cobyrinate hexaamide => Adenosyl cobinamide phosphate. Adenosyl cobyrinate hexaamide + D-1-Aminopropan-2-ol O-phosphate + ATP <=> Adenosyl cobinamide phosphate + ADP + Orthophosphate (R06529, EC 6.3.1.10). Catalysed by cobalamin biosynthesis protein CobC: MALG_01216; adenosylcobinamide-phosphate synthase: MALG_01217.
(5) Adenosyl cobinamide phosphate => Adenosine-GDP-cobinamide. Adenosyl cobinamide phosphate + GTP <=> Adenosine-GDP-cobinamide + Diphosphate (R05222, EC 2.7.7.62). Catalysed by adenosylcobinamide kinase / adenosylcobinamide-phosphate guanylyltransferase: MALG_01220.
(6) New starting compound: Dimethylbenzimidazole => N1-(5-Phospho-alpha-D-ribosyl)-5,6-dimethylbenzimidazole. Nicotinate D-ribonucleotide + Dimethylbenzimidazole <=> Nicotinate + N1-(5-Phospho-alpha-D-ribosyl)-5,6-dimethylbenzimidazole + H+ (R04148, EC 2.4.2.21). Catalysed by nicotinate-nucleotide--dimethylbenzimidazole phosphoribosyltransferase: MALG_01221.
(7) N1-(5-Phospho-alpha-D-ribosyl)-5,6-dimethylbenzimidazole => alpha-Ribazole. N1-(5-Phospho-alpha-D-ribosyl)-5,6-dimethylbenzimidazole + H2O <=> alpha-Ribazole + Orthophosphate (R04594, EC 3.1.3.73). Catalysed by alpha-ribazole phosphatase: MALG_01219.
(8) Adenosine-GDP-cobinamide + alpha-Ribazole => Cobamide coenzyme. Cobamide coenzyme + GMP <=> Adenosine-GDP-cobinamide + alpha-Ribazole (R05223, EC 2.7.8.26). Catalysed by adenosylcobinamide-GDP ribazoletransferase: MALG_01222.

Cobalamin biosynthesis, anaerobic, uroporphyrinogen III => sirohydrochlorin => cobyrinate a,c-diamide (module M00924, partly present)
(1) Uroporphyrinogen III => Precorrin 2. Reaction R03194 (MALG_02298, MALG_00890, MALG_01200), as in step 1 of module M00925.
(2) Precorrin 2 => Sirohydrochlorin. Precorrin 2 + NAD+ <=> Sirohydrochlorin + NADH + H+ (R03947, EC 1.3.1.76). Catalysed by uroporphyrin-III C-methyltransferase / precorrin-2 dehydrogenase / sirohydrochlorin ferrochelatase: MALG_02298, MALG_00890.
(3) Sirohydrochlorin => Cobalt-sirohydrochlorin. Reaction R05807. No gene is listed for this step.
(4) Cobalt-sirohydrochlorin => Cobalt-factor III. Cobalt-sirohydrochlorin + S-Adenosyl-L-methionine <=> Cobalt-factor III + S-Adenosyl-L-homocysteine (R05808, EC 2.1.1.151). Catalysed by precorrin-2/cobalt-factor-2 C20-methyltransferase: MALG_01207.
(5) Cobalt-factor III => Cobalt-precorrin 4. S-Adenosyl-L-methionine + Cobalt-factor III + Reduced acceptor <=> S-Adenosyl-L-homocysteine + Cobalt-precorrin 4 + Acceptor (R11580, EC 2.1.1.272). Catalysed by precorrin-3B C17-methyltransferase / cobalt-factor III methyltransferase: MALG_01206.
(6) Cobalt-precorrin 4 => Cobalt-precorrin 5A. Cobalt-precorrin 4 + S-Adenosyl-L-methionine <=> Cobalt-precorrin 5A + S-Adenosyl-L-homocysteine (R05810, EC 2.1.1.271). Catalysed by precorrin-4/cobalt-precorrin-4 C11-methyltransferase: MALG_01202.
(7) Cobalt-precorrin 5A => Cobalt-precorrin 5B. Cobalt-precorrin 5A + H2O <=> Cobalt-precorrin 5B + Acetaldehyde (R07772, EC 3.7.1.12). Catalysed by cobalt-precorrin 5A hydrolase: MALG_01203.
(8) Cobalt-precorrin 5B => Cobalt-precorrin 6. Reaction R07773. No gene is listed for this step.
(9) Cobalt-precorrin 6 => Cobalt-dihydro-precorrin 6. Cobalt-precorrin 6 + NADH + H+ <=> Cobalt-dihydro-precorrin 6 + NAD+ (R05812, EC 1.3.1.106). Catalysed by precorrin-6A/cobalt-precorrin-6A reductase: MALG_01407, MALG_01205.
(10) Cobalt-dihydro-precorrin 6 => Cobalt-precorrin 7. Cobalt-dihydro-precorrin 6 + S-Adenosyl-L-methionine <=> Cobalt-precorrin 7 + S-Adenosyl-L-homocysteine + CO2 (R07774, EC 2.1.1.196). Catalysed by precorrin-6B C5,15-methyltransferase / cobalt-precorrin-6B C5,C15-methyltransferase: MALG_01204.
(11) Cobalt-precorrin 7 => Cobalt-precorrin 8. Cobalt-precorrin 7 + S-Adenosyl-L-methionine <=> Cobalt-precorrin 8 + S-Adenosyl-L-homocysteine (R07775, EC 2.1.1.289). Catalysed by precorrin-6B C5,15-methyltransferase / cobalt-precorrin-6B C5,C15-methyltransferase: MALG_01204.
(12) Cobalt-precorrin 8 <=> Cobyrinate (R05814, EC 5.4.99.60). Catalysed by precorrin-8X/cobalt-precorrin-8 methylmutase: MALG_01208.
(13) Cobyrinate => Cob(II)yrinate a,c diamide. Cobyrinate + 2 L-Glutamine + 2 ATP + 2 H2O <=> Cob(II)yrinate a,c diamide + 2 L-Glutamate + 2 ADP + 2 Orthophosphate (R05815, EC 6.3.5.11). Catalysed by cobyrinic acid a,c-diamide synthase: MALG_01201.

Heme biosynthesis, plants and bacteria, glutamate => heme (module M00121, partly present)
(1) L-Glutamate => L-Glutamyl-tRNA(Glu). tRNA(Glu) + L-Glutamate + ATP <=> L-Glutamyl-tRNA(Glu) + Diphosphate + AMP (R05578, EC 6.1.1.17). Catalysed by glutamyl-tRNA synthetase: MALG_02052, MALG_00582.
(2) L-Glutamyl-tRNA(Glu) => (S)-4-Amino-5-oxopentanoate. Reaction R04109. No gene is listed for this step.
(3) (S)-4-Amino-5-oxopentanoate => 5-Aminolevulinate. Reaction R02272. No gene is listed for this step.
(4) 5-Aminolevulinate => Porphobilinogen. 2 5-Aminolevulinate <=> Porphobilinogen + 2 H2O (R00036, EC 4.2.1.24). Catalysed by porphobilinogen synthase: MALG_01600.
(5) Porphobilinogen => Hydroxymethylbilane. 4 Porphobilinogen + H2O <=> Hydroxymethylbilane + 4 Ammonia (R00084, EC 2.5.1.61). Catalysed by hydroxymethylbilane synthase: MALG_00374.
(6) Hydroxymethylbilane => Uroporphyrinogen III. Hydroxymethylbilane <=> Uroporphyrinogen III + H2O (R03165, EC 4.2.1.75). Catalysed by uroporphyrinogen-III synthase: MALG_03494.
(7) Uroporphyrinogen III => Coproporphyrinogen III. Uroporphyrinogen III <=> Coproporphyrinogen III + 4 CO2 (R03197, EC 4.1.1.37). Catalysed by uroporphyrinogen decarboxylase: MALG_00375.
(8) Coproporphyrinogen III => Protoporphyrinogen IX. Coproporphyrinogen III + Oxygen <=> Protoporphyrinogen IX + 2 CO2 + 2 H2O (R03220, EC 1.3.3.3). Catalysed by coproporphyrinogen III oxidase: MALG_02630. Alternatively: Coproporphyrinogen III + 2 S-Adenosyl-L-methionine <=> Protoporphyrinogen IX + 2 CO2 + 2 L-Methionine + 2 5'-Deoxyadenosine (R06895, EC 1.3.98.3). Catalysed by oxygen-independent coproporphyrinogen III oxidase: MALG_02548, MALG_04646.
(9) Protoporphyrinogen IX => Protoporphyrin. Protoporphyrinogen IX + 3 Acceptor <=> Protoporphyrin + 3 Reduced acceptor (R12605, EC 1.3.99.-). Catalysed by protoporphyrinogen IX oxidase: MALG_02403, MALG_01573.
(10) Protoporphyrin => Heme. Protoporphyrin + Fe2+ <=> Heme + 2 H+ (R00310, EC 4.98.1.1). Catalysed by protoporphyrin/coproporphyrin ferrochelatase: MALG_03528.

Further reactions
Coproporphyrin III => Fe-coproporphyrin III. Fe-coproporphyrin III + 2 H+ <=> Coproporphyrin III + Fe2+ (R11329, EC 4.99.1.9). Catalysed by protoporphyrin/coproporphyrin ferrochelatase: MALG_03528.
Glycine => 5-Aminolevulinate. Succinyl-CoA + Glycine <=> 5-Aminolevulinate + CoA + CO2 (R00830, EC 2.3.1.37). Catalysed by 5-aminolevulinate synthase: MALG_01543.
Sirohydrochlorin => Siroheme. Siroheme + 2 H+ <=> Fe2+ + Sirohydrochlorin (R02864, EC 4.99.1.4). Catalysed by uroporphyrin-III C-methyltransferase / precorrin-2 dehydrogenase / sirohydrochlorin ferrochelatase: MALG_02298, MALG_00890.
Cob(I)yrinate a,c diamide => Adenosyl cobyrinate a,c diamide. Cob(I)yrinate a,c diamide + ATP <=> Adenosyl cobyrinate a,c diamide + Triphosphate (R05220, EC 2.5.1.17). Catalysed by cob(I)alamin adenosyltransferase: MALG_03140; cob(I)alamin adenosyltransferase: MALG_01214.
Uroporphyrinogen I => Coproporphyrinogen I. Uroporphyrinogen I <=> Coproporphyrinogen I + 4 CO2 (R04972, EC 4.1.1.37). Catalysed by uroporphyrinogen decarboxylase: MALG_00375.
Fe2+ => Fe3+. Oxygen + 4 Fe2+ + 4 H+ <=> 4 Fe3+ + 2 H2O (R00078, EC 1.16.3.1). Catalysed by bacterioferritin: MALG_00651.
Bilirubin beta-diglucuronide => D-Urobilinogen. Bilirubin beta-diglucuronide + 2 H2O + 3 Reduced acceptor <=> D-Urobilinogen + 2 D-Glucuronate + 3 Acceptor (R04979, EC 3.2.1.31). Catalysed by beta-glucuronidase: MALG_00055.
Heme => Heme O. Heme + H2O + trans,trans-Farnesyl diphosphate <=> Heme O + Diphosphate (R07411, EC 2.5.1.141). Catalysed by heme o synthase: MALG_00554.
Heme O => Heme A. Heme O + H2O + 2 Acceptor <=> Heme A + 2 Reduced acceptor (R07412, EC 1.17.99.9). Catalysed by heme a synthase: MALG_01593.
Cob(I)alamin => Cobamide coenzyme. ATP + Cob(I)alamin <=> Triphosphate + Cobamide coenzyme (R01492, EC 2.5.1.17). Catalysed by cob(I)alamin adenosyltransferase: MALG_03140; cob(I)alamin adenosyltransferase: MALG_01214.
Cobinamide => Adenosyl cobinamide. ATP + Cobinamide <=> Triphosphate + Adenosyl cobinamide (R07268, EC 2.5.1.17). Catalysed by cob(I)alamin adenosyltransferase: MALG_03140; cob(I)alamin adenosyltransferase: MALG_01214.

Modules complete in this genome
Cobalamin biosynthesis, cobyrinate a,c-diamide => cobalamin (M00122)
Cobalamin biosynthesis, aerobic, uroporphyrinogen III => precorrin 2 => cobyrinate a,c-diamide (M00925)
